Organism: Secale cereale
Source: MapMan bin assignment (PLAZA 5.0)

Genes assigned to this bin (1):
- GWHGASIY016666

MapMan bin: Phytohormone action > brassinosteroid > biosynthesis > steroid 5-alpha-reductase (DET2)
Identifier: 11.3.1.3
Parent bin: Phytohormone action > brassinosteroid > biosynthesis
